A KEGG organism pathway
Organism: Thauera sinica (Prokaryotes > Bacteria > Betaproteobacteria > Thauera)
Derived from the reference map by orthology, which does not show that the pathway is active here.

## Reaction sequence 1
1. 5-Phospho-alpha-D-ribose 1-diphosphate <=> 1-(5-Phospho-D-ribosyl)-ATP. 1-(5-Phospho-D-ribosyl)-ATP + Diphosphate <=> ATP + 5-Phospho-alpha-D-ribose 1-diphosphate (R01071, EC 2.4.2.17). Catalysed by ATP phosphoribosyltransferase: CCZ27_00820; ATP phosphoribosyltransferase regulatory subunit: CCZ27_02275.
2. 1-(5-Phospho-D-ribosyl)-ATP => Phosphoribosyl-AMP. 1-(5-Phospho-D-ribosyl)-ATP + H2O <=> Phosphoribosyl-AMP + Diphosphate (R04035, EC 3.6.1.31). Catalysed by phosphoribosyl-ATP pyrophosphohydrolase: CCZ27_00860.
3. Phosphoribosyl-AMP => 5-(5-Phospho-D-ribosylaminoformimino)-1-(5-phosphoribosyl)-imidazole-4-carboxamide. Phosphoribosyl-AMP + H2O <=> 5-(5-Phospho-D-ribosylaminoformimino)-1-(5-phosphoribosyl)-imidazole-4-carboxamide (R04037, EC 3.5.4.19). Catalysed by phosphoribosyl-AMP cyclohydrolase: CCZ27_00855.
4. 5-(5-Phospho-D-ribosylaminoformimino)-1-(5-phosphoribosyl)-imidazole-4-carboxamide <=> N-(5'-Phospho-D-1'-ribulosylformimino)-5-amino-1-(5''-phospho-D-ribosyl)-4-imidazolecarboxamide (R04640, EC 5.3.1.16). Catalysed by phosphoribosylformimino-5-aminoimidazole carboxamide ribotide isomerase: hisA (CCZ27_00845); phosphoribosyl isomerase A: CCZ27_13195.
5. N-(5'-Phospho-D-1'-ribulosylformimino)-5-amino-1-(5''-phospho-D-ribosyl)-4-imidazolecarboxamide => D-erythro-1-(Imidazol-4-yl)glycerol 3-phosphate. N-(5'-Phospho-D-1'-ribulosylformimino)-5-amino-1-(5''-phospho-D-ribosyl)-4-imidazolecarboxamide + L-Glutamine <=> D-erythro-1-(Imidazol-4-yl)glycerol 3-phosphate + 1-(5'-Phosphoribosyl)-5-amino-4-imidazolecarboxamide + L-Glutamate (R04558, EC 4.3.2.10). Catalysed by imidazole glycerol-phosphate synthase subunit HisF: CCZ27_00850; imidazole glycerol-phosphate synthase subunit HisH: CCZ27_00840.
6. D-erythro-1-(Imidazol-4-yl)glycerol 3-phosphate => 3-(Imidazol-4-yl)-2-oxopropyl phosphate. D-erythro-1-(Imidazol-4-yl)glycerol 3-phosphate <=> 3-(Imidazol-4-yl)-2-oxopropyl phosphate + H2O (R03457, EC 4.2.1.19). Catalysed by imidazoleglycerol-phosphate dehydratase: CCZ27_00835.
7. 3-(Imidazol-4-yl)-2-oxopropyl phosphate <=> L-Histidinol phosphate. L-Histidinol phosphate + 2-Oxoglutarate <=> 3-(Imidazol-4-yl)-2-oxopropyl phosphate + L-Glutamate (R03243, EC 2.6.1.9). Catalysed by histidinol-phosphate aminotransferase: CCZ27_00830, CCZ27_04730.
8. L-Histidinol phosphate => L-Histidinol. L-Histidinol phosphate + H2O <=> L-Histidinol + Orthophosphate (R03013, EC 3.1.3.15). Catalysed by histidinol-phosphatase: CCZ27_03895.
9. L-Histidinol => L-Histidinal. L-Histidinol + NAD+ <=> L-Histidinal + NADH + H+ (R03012, EC 1.1.1.23). Catalysed by histidinol dehydrogenase: hisD (CCZ27_00825).
10. L-Histidinal => L-Histidine. L-Histidinal + H2O + NAD+ <=> L-Histidine + NADH + H+ (R01163, EC 1.1.1.23). Catalysed by histidinol dehydrogenase: hisD.

## Further reactions
- L-Glutamate + L-Cysteine => gamma-L-Glutamyl-L-cysteine. ATP + L-Glutamate + L-Cysteine <=> ADP + Orthophosphate + gamma-L-Glutamyl-L-cysteine (R00894, EC 6.3.2.2). Catalysed by glutamate---cysteine ligase: gshA (CCZ27_17545).
- Imidazole-4-acetaldehyde => Imidazole-4-acetate. Imidazole-4-acetaldehyde + NAD+ + H2O <=> Imidazole-4-acetate + NADH + H+ (R04065, EC 1.2.1.3). Catalysed by aldehyde dehydrogenase (NAD+): CCZ27_18335.

Name of this pathway: Histidine metabolism - Thauera sinica
KEGG pathway thk00340
Class: Metabolism > Amino acid metabolism

## Modules complete in this genome
- Histidine biosynthesis, PRPP => histidine (M00026)
